Homologous recombination - Oryctolagus cuniculus (rabbit)
KEGG pathway ocu03440
Organism: Oryctolagus cuniculus (rabbit) (Eukaryotes > Animals > Mammals > Lagomorpha)
Genes are placed on KEGG's reference pathway by orthology. The organism may not use every step.
Class: Genetic Information Processing > Replication and repair

Homologous recombination (HR) is essential for the accurate repair of DNA double-strand breaks (DSBs), potentially lethal lesions. HR takes place in the late S-G2 phase of the cell cycle and involves the generation of a single-stranded region of DNA, followed by strand invasion, formation of a Holliday junction, DNA synthesis using the intact strand as a template, branch migration and resolution. It is investigated that RecA/Rad51 family proteins play a central role. The breast cancer susceptibility protein Brca2 and the RecQ helicase BLM (Bloom syndrome mutated) are tumor suppressors that maintain genome integrity, at least in part, through HR.

Interactions and regulation (reference wiring, genes placed by orthology):
Key: -> activation, -| inhibition, => induced expression, =| repressed expression, --- binding, -+- dissociation, ..> indirect effect, -/- lost interaction, ... state change.
ATM phosphorylates BRCA1
BRCA1 --- BRIP1; BARD1; RBBP8/100353053 [RBBP8]; PALB2; ABRAXAS1
BRCA1 is linked to BRCA2 and 108178368 [SHFM1] (relation type not given)
RBBP8/100353053 [RBBP8] --- MRE11
BRIP1 --- TOPBP1
BRCA2 --- 108178368 [SHFM1]
PALB2 --- BRCA2
RAD50 --- MRE11; RBBP8/100353053 [RBBP8]
RAD50 is linked to NBN (relation type not given)
SYCP3 -| BRCA2

Genes:
SSBP1 (100008866): single stranded DNA binding protein 1 [K03111]
RAD50 (100328725): RAD50 double strand break repair protein [K10866; EC 3.6.-.-]
MRE11 (100356946): MRE11 homolog, double strand break repair nuclease [K10865]
NBN (100352398): nibrin [K10867]
ATM (100349299): ATM serine/threonine kinase [K04728; EC 2.7.11.1]
BRCA1 (100347269): BRCA1, DNA repair associated [K10605; EC 2.3.2.27]
BARD1 (100340914): BRCA1 associated RING domain 1 [K10683]
100353053: DNA endonuclease RBBP8-like [K20773; EC 3.1.-.-]
RBBP8 (100354690): RB binding protein 8, endonuclease [K20773; EC 3.1.-.-]
BRIP1 (100359326): BRCA1 interacting protein C-terminal helicase 1 [K15362; EC 5.6.2.3]
TOPBP1 (100349197): topoisomerase (DNA) II binding protein 1 [K10728]
ABRAXAS1 (100350582): family with sequence similarity 175 member [K20774]
UIMC1 (100354766): ubiquitin interaction motif containing 1 [K20775]
BABAM2 (100347469): brain and reproductive organ-expressed (TNFRSF1A modulator) [K12173]
BRCC3 (100339276): BRCA1/BRCA2-containing complex subunit 3 [K11864; EC 3.4.19.-]
PALB2 (100356031): partner and localizer of BRCA2 [K10897]
BRCA2 (100355331): BRCA2, DNA repair associated [K08775]
108178368: 26S proteasome complex subunit DSS1 [K10881]
SYCP3 (103348357): synaptonemal complex protein 3 [K19528]
RPA1 (100341460): replication protein A1 [K07466]
RPA2 (100347550): replication protein A2 [K10739]
RPA3 (100358262): replication protein A3 [K10740]
RPA4 (103351965): replication protein A4 [K10741]
RAD51 (100008661): RAD51 recombinase [K04482]
RAD52 (100350648): RAD52 homolog, DNA repair protein [K10873]
RAD51B (100351948): RAD51 paralog [K10869]
RAD51C (100339674): RAD51 paralog [K10870]

References:
Maloisel L et al. DNA polymerase delta is preferentially recruited during homologous recombination to promote heteroduplex DNA extension. Mol Cell Biol 28:1373-82 (2008) doi:10.1128/MCB.01651-07
Haruta-Takahashi N and Iwasaki H. [Recombination mediators] Seikagaku 79:449-53 (2007)
Ouyang KJ et al. Homologous recombination and maintenance of genome integrity: Cancer and aging through the prism of human RecQ helicases. Mech Ageing Dev 129:425-40 (2008) doi:10.1016/j.mad.2008.03.003
Kawabata M et al. Role of recA/RAD51 family proteins in mammals. Acta Med Okayama 59:1-9 (2005) doi:10.18926/AMO/31987
Prado F et al. Mitotic recombination in Saccharomyces cerevisiae. Curr Genet 42:185-98 (2003) doi:10.1007/s00294-002-0346-3
Heyer WD et al. Rad54: the Swiss Army knife of homologous recombination? Nucleic Acids Res 34:4115-25 (2006) doi:10.1093/nar/gkl481
Michel B et al. Recombination proteins and rescue of arrested replication forks. DNA Repair (Amst) 6:967-80 (2007) doi:10.1016/j.dnarep.2007.02.016
